# TMEM67
Organism: Ovis aries

Ligands in cell-cell communication lists:
WNT5A: listed by ConnectomeDB2025; inferred from the human pair; PMID 26035863